UDP-alpha-D-glucuronate biosynthesis in Bifidobacterium margollesii

Class: Nucleotide-sugar biosynthesis. Proteins placed by automatic annotation (unreviewed entries).

Sub-pathway: UDP-alpha-D-glucuronate from UDP-alpha-D-glucose
Step 1 of 1: UDP-glucose 6-dehydrogenase (EC 1.1.1.22). Genes: Uis1B_1498 (A0A2N5J909), Uis1B_0302 (A0A2N5JC32)
  UDP-alpha-D-glucose + 2 NAD(+) + H2O = UDP-alpha-D-glucuronate + 2 NADH + 3 H(+) [RHEA:23596]
